Organism: Bifidobacterium jacchi. Proteins placed by automatic annotation (unreviewed entries).

Other members. Genes: efp (EHS19_06210, A0A5N5RJK5)

Pathway: polypeptide chain elongation (protein biosynthesis) in Bifidobacterium jacchi.
